Molybdopterin biosynthesis in Acinetobacter tianfuensis

Class: Cofactor biosynthesis. Proteins placed by automatic annotation (unreviewed entries).

Member: molybdopterin synthase (EC 2.8.1.12). Genes: D7V32_08985 (A0A3A8EQN6)
  2 [molybdopterin-synthase sulfur-carrier protein]-C-terminal-Gly-aminoethanethioate + cyclic pyranopterin phosphate + H2O = molybdopterin + 2 [molybdopterin-synthase sulfur-carrier protein]-C-terminal Gly-Gly + 2 H(+) [RHEA:26333]
Member: molybdopterin molybdotransferase (EC 2.10.1.1). Genes: D7V32_08995 (A0A3A8ERZ8)
  adenylyl-molybdopterin + molybdate = Mo-molybdopterin + AMP + H(+) [RHEA:35047]
Member: GTP 3',8-cyclase (EC 4.1.99.22). Genes: moaA (D7V32_08975, A0A3A8EMM6)
  GTP + AH2 + S-adenosyl-L-methionine = (8S)-3',8-cyclo-7,8-dihydroguanosine 5'-triphosphate + 5'-deoxyadenosine + L-methionine + A + H(+) [RHEA:49576]
Other members. Genes: D7V32_08990 (A0A3A8E835)
